KDO(2)-lipid A biosynthesis in Ruegeria faecimaris

Class: Glycolipid biosynthesis. Proteins placed by automatic annotation (unreviewed entries).

Other members. Genes: acpP (SAMN06265380_101215, A0A521AMC2)
